7,8-dihydroneopterin triphosphate biosynthesis in Streptomyces chartreusis NRRL 3882

Class: Cofactor biosynthesis. Proteins placed by automatic annotation (unreviewed entries).

Sub-pathway: 7,8-dihydroneopterin triphosphate from GTP
Step 1 of 1: GTP cyclohydrolase I (EC 3.5.4.16). Genes: folE_1 (SCNRRL3882_0787, A0A2N9B1Y2), folE_2 (SCNRRL3882_3516, A0A2N9B9L1)
  GTP + H2O = 7,8-dihydroneopterin 3'-triphosphate + formate + H(+) [RHEA:17473]
